UMP biosynthesis via salvage pathway in Elizabethkingia argenteiflava

Class: Pyrimidine metabolism. Proteins placed by automatic annotation (unreviewed entries).

Sub-pathway: UMP from uridine
Step 1 of 1: uridine/cytidine kinase (EC 2.7.1.48). Genes: GNY06_06380 (A0A845PVL2)
  uridine + ATP = UMP + ADP + H(+) [RHEA:16825]
  cytidine + ATP = CMP + ADP + H(+) [RHEA:24674]
